Organism: Ideonella dechloratans. Proteins placed by automatic annotation (unreviewed entries).

Other members. Genes: F7Q92_14430 (A0A643F9V7)

Pathway: L-methionine biosynthesis via salvage pathway (amino-acid biosynthesis) in Ideonella dechloratans.
